# LOC106301939 targets (part 6 of 6)

Organism: Brassica oleracea
Source: PlantRegMap

Genes with the motif in their promoter, continued:
LOC106329936, LOC106292831, LOC106334369, LOC106294776, LOC106310411, LOC106340298, LOC106333330, LOC106342826, LOC106335148, LOC106292463, LOC106298420, LOC106325325, LOC106325269, LOC106319735, LOC106315608, LOC106325719, LOC106326257, LOC106304089, LOC106315456, LOC106302168, LOC106306355, LOC106338659, LOC106311657, LOC106301139, LOC106295700,
LOC106304855, LOC106335961, LOC106311487, LOC106300723, LOC106298014, LOC106304166, LOC106340285, LOC106292183, LOC106334996, LOC106340511, LOC106312009, LOC106319616, LOC106323847, LOC106302337, LOC106313430, LOC106297848, LOC106304936, LOC106330914, LOC106298642, LOC106330228, LOC106320276, LOC106300233, LOC106335578, LOC106309265, LOC106294483,
LOC106310333, LOC106343533, LOC106334737, LOC106319145, LOC106299781, LOC106305879, LOC106327737, LOC106305332, LOC106307013, LOC106297988, LOC106334689, LOC106298443, LOC106299955, LOC106332158, TRNAN-AUU, LOC106294731, LOC106316834, LOC106338423, LOC106297279, LOC106339401, LOC106293275, LOC106340827, LOC106325377, LOC106316720, LOC106319289,
LOC106297244, LOC106325059, LOC106318178, LOC106330810, LOC106336046, LOC106344513, LOC106315282, LOC106298845, LOC106294111, LOC106300190, LOC106325645, LOC106311416, LOC106304759, LOC106302761, LOC106321310, LOC106339181, LOC106342899, LOC106325639, LOC106330858, LOC106305777, LOC106335384, LOC106335076, LOC106344142, LOC106304236, LOC106292876,
LOC106335287, LOC106305312, LOC106324602, LOC106300941, LOC106299051, LOC106302414, LOC106305732, LOC106338654, LOC106343315, LOC106341892, LOC106295737, LOC106294736, LOC106328916, LOC106335848, LOC106295690, LOC106342164, LOC106319336, LOC106329286, LOC106294221, LOC106323541, LOC106338964, LOC106310949, LOC106310850, LOC106296689, LOC106316865,
LOC106331794, LOC106304756, LOC106294611, LOC106299033, LOC106323704, LOC106324669, LOC106297524, LOC106324337, LOC106333496, LOC106312658, LOC106323886, LOC106307737, LOC106310266, LOC106301693, LOC106319023, LOC106328217, LOC106312888, LOC106298614, LOC106338482, LOC106292709, LOC106295542, LOC106306180, LOC106306754, LOC106304738, LOC106315919,
LOC106321040, LOC106293619, LOC106331162, LOC106334521, LOC106313467, LOC106304545, LOC106323028, LOC106299699, LOC106340510, LOC106341826, LOC106336843, LOC106332088, LOC106308218, LOC106315094, LOC106332878, LOC106299331, LOC106333784, LOC106329459, LOC106327083, LOC106339553, LOC106333208, LOC106341846, LOC106310483, LOC106341229, LOC106301777,
LOC106307156, LOC106323007, LOC106341862, LOC106305197, LOC106309517, LOC106338334, LOC106296844, LOC106306704, LOC106330539, LOC106331971, LOC106294965, LOC106316817, LOC106339117, LOC106331490, LOC106325215, LOC106323437, LOC106305008, LOC106343433, LOC106303249, LOC106337219, LOC106343559, LOC106337696, LOC106303352, LOC106298343, LOC106338110,
LOC106308605, LOC106311604, LOC106343620, LOC106321362, LOC106336076, LOC106323747, LOC106325322, LOC106313292, LOC106319434, LOC106302748, LOC106315640, LOC106309270, LOC106337448, LOC106334061, LOC106299543, LOC106293810, LOC106343038, LOC106311831, LOC106303812, LOC106335927, LOC106303764, LOC106341108, LOC106338956, LOC106339446, LOC106300148,
LOC106301291, LOC106340012, LOC106300230, LOC106302409, LOC106332702, LOC106325891, LOC106335734, LOC106325451, LOC106301708, LOC106308034, LOC106337229, LOC106299132, LOC106310498, LOC106306269, LOC106304260, LOC106337981, LOC106331804, LOC106330292, LOC106316679, LOC106337724, LOC106324394, LOC106320841, LOC106334872, LOC106300235, LOC106302393,
LOC106334888, LOC106307535, LOC106324248, LOC106300722, LOC106319578, LOC106328112, LOC106340133, LOC106345037, LOC106320149, LOC106327515, LOC106327255, LOC106302159, LOC106334364, LOC106303760, LOC106292902, LOC106313685, LOC106293754, LOC106311478, LOC106306069, LOC106302040, LOC106334762, LOC106318755, LOC106315222, LOC106295655, LOC106327867,
LOC106328865, LOC106342814, LOC106312362, LOC106339081, LOC106337451, LOC106334800, LOC106315460, LOC106323173, LOC106321634, LOC106307161, LOC106320745, LOC106309319, LOC106336012, LOC106333709, LOC106327794, LOC106311988, LOC106317915, LOC106329428, LOC106293552, LOC106313587, LOC106336077, LOC106309330, LOC106312489, LOC106309913, LOC106309676,
LOC106340788, LOC106339382, LOC106318416, LOC106304317, LOC106340159, LOC106307341, LOC106326584, LOC106312812, LOC106335887, LOC106338162, LOC106301898, LOC106305671, LOC106312324, LOC106316874, LOC106336274, LOC106306004, LOC106297398, LOC106296847, LOC106315652, LOC106332043, LOC106343285, LOC106343860, LOC106342766, LOC106331053, LOC106304471,
LOC106336918, LOC106344432, LOC106328458, LOC106299398, LOC106333117, LOC106314082, LOC106301301, LOC106332151, LOC106317686, LOC106337257, LOC106309810, LOC106341410, LOC106332705, LOC106309702, LOC106344101, LOC106321487, LOC106302589, LOC106296858, LOC106300775, LOC106324957, LOC106308582, LOC106299720, LOC106334118, TRNAG-UCC, LOC106315800,
LOC106328320, LOC106312235, LOC106293117, LOC106302297, LOC106301548, LOC106334900, LOC106343523, LOC106324875, LOC106306936, LOC106338133, LOC106330325, LOC106293336, LOC106318260, LOC106340979, LOC106339257, LOC106300281, LOC106342996, LOC106330935, LOC106326240, LOC106327606, LOC106301685, LOC106307590, LOC106323787, LOC106339476, LOC106313425,
LOC106319137, LOC106295759, LOC106331431, LOC106331513, LOC106327714, LOC106306201, LOC106311792, LOC106309935, LOC106313615, LOC106315415, LOC106297436, LOC106301506, LOC106298238, LOC106309668, LOC106308176, LOC106311555, LOC106344120, LOC106294623, LOC106317386, LOC106297260, LOC106338764, LOC106337294, LOC106342974, LOC106315381, LOC106325594,
LOC106318299, LOC106310355, LOC106342895, LOC106308330, LOC106330234, LOC106294029, LOC106325265, LOC106338813, LOC106299715, LOC106313458, LOC106333105, LOC106320243, LOC106341770, LOC106310871, LOC106317982, LOC106329361, LOC106308288, LOC106317828, LOC106335811, LOC106339595, LOC106332549, LOC106308238, LOC106343065, LOC106293216, LOC106303978,
LOC106294112, LOC106299973, LOC106293734, LOC106300989, LOC106326443, LOC106307517, LOC106326463, LOC106326399, LOC106320593, LOC106318369, LOC106333468, LOC106293517, LOC106341345, LOC106335296, LOC106334997, LOC106298779, LOC106303273, LOC106324660, LOC106294007, LOC106340395, LOC106324706, LOC106312264, LOC106329018, LOC106304290, LOC106319250,
LOC106316413, LOC106319226, LOC106316225, LOC106302227, LOC106317991, LOC106310878, LOC106335709, LOC106308409, LOC106328546, LOC106295782, LOC106318122, LOC106333451, LOC106336163, LOC106303666, LOC106302157, LOC106296004, LOC106315137, LOC106292400, LOC106307108, LOC106333104, LOC106316415, LOC106320200, LOC106307656, LOC106327842, LOC106337460,
LOC106344078, LOC106325743, LOC106334787, LOC106320535, LOC106336404, LOC106307806, LOC106345079, LOC106314741, LOC106316170, LOC106314009, LOC106323913, LOC106299170, LOC106336014, LOC106320390, LOC106301621, LOC106340060, LOC106294494, LOC106330419, LOC106325355, LOC106336975, LOC106313787, LOC106311155, LOC106342522, LOC106304622, LOC106328859,
LOC106343598, LOC106299032, LOC106315614, LOC106330802, LOC106344566, LOC106321091, LOC106342019, LOC106294395, LOC106303079, LOC106318128, LOC106342942, LOC106344165, LOC106328597, LOC106318425, LOC106310042, LOC106335382, LOC106308187, LOC106292452, LOC106310529, LOC106337120, LOC106311412, LOC106323228, LOC106300172, LOC106294535, LOC106298023,
LOC106306506, LOC106343266, LOC106324302, LOC106298236, LOC106301980, LOC106334539, LOC106326520, LOC106343017, LOC106312927, LOC106303190, LOC106335074, LOC106325352, TRNAA-UGC, LOC106324158, LOC106305568, LOC106343637, LOC106320665, LOC106304301, LOC106295689, LOC106302123, LOC106331978, LOC106327723, LOC106301362, LOC106328200, LOC106327476,
LOC106340444, LOC106309876, LOC106338885, LOC106317123, LOC106318608, LOC106329410, LOC106306450, LOC106313648, LOC106334166, LOC106320548, LOC106309823, LOC106292971, LOC106340327, LOC106295061, LOC106318797, LOC106308758, LOC106309440, LOC106298733, LOC106342355, LOC106332841, LOC106341923, LOC106339767, LOC106295264, LOC106292706, LOC106334083,
LOC106317255, LOC106301718, LOC106306354, LOC106332573, LOC106301608, LOC106342445, LOC106304719, LOC106337557, LOC106296880, LOC106305283, LOC106299552, LOC106317606, LOC106341031, LOC106331398, LOC106301071, LOC106308551, LOC106301523, LOC106323513, LOC106297059, LOC106297432, LOC106302443, LOC106324685, LOC106307117, LOC106311006, LOC106299464,
LOC106342021, LOC106332388, LOC106311845, LOC106316004, LOC106313372, LOC106343447, LOC106338034, LOC106322571, LOC106293104, LOC106295457, LOC106329347, TRNAA-CGC, LOC106302175, LOC106340089, LOC106304777, LOC106320399, LOC106339815, LOC106323725, LOC106342290, LOC106331289, LOC106307778, LOC106302739, LOC106328977, LOC106331456, LOC106342108,
LOC106322812, LOC106308501, LOC106339865, LOC106298846, LOC106307922, LOC106343337, LOC106299246, LOC106310565, LOC106308575, LOC106339961, LOC106319715, LOC106317974, LOC106320366, LOC106328390, LOC106317715, LOC106303651, LOC106343746, LOC106333691, LOC106292523, LOC106308448, LOC106341343, LOC106338630, LOC106308978, LOC106292874, LOC106305661,
LOC106306107, LOC106304422, LOC106312647, LOC106297172, LOC106325081, LOC106333124, LOC106301695, LOC106305651, LOC106307514, LOC106325822, LOC106343724, LOC106300627, LOC106292313, LOC106299226, LOC106333573, LOC106311269, LOC106328150, LOC106343933, LOC106306308, LOC106329132, LOC106296064, LOC106312601, LOC106314351, LOC106343964, LOC106329907,
LOC106293608, orf123, LOC106342582, LOC106294811, LOC106309381, LOC106334298, LOC106316899, LOC106342118, LOC106335398, LOC106327325, LOC106339930, LOC106316937, LOC106326299, LOC106332330, LOC106298305, LOC106295106, LOC106331301, LOC106303602, LOC106310880, LOC106340400, LOC106342721, LOC106336512, LOC106302026, LOC106336477, LOC106300702,
LOC106293650, LOC106334492, LOC106317989, LOC106294679, LOC106321120, LOC106320924, TRNAW-CCA, LOC106340061, LOC106320576, atp1, LOC106296176, LOC106306530, LOC106293533, LOC106301833, LOC106335540, LOC106320423, LOC106318770, LOC106335184, LOC106340853, LOC106295223, LOC106340180, LOC106319022, LOC106298345, LOC106327526, LOC106338804,
LOC106303353, LOC106316969, LOC106294792, LOC106318195, LOC106298839, LOC106341102, LOC106302379, LOC106308691, LOC106326427, LOC106296500, LOC106298311, LOC106298126, LOC106295004, LOC106336167, LOC106311598, LOC106332916, LOC106305033, LOC106315462, LOC106311489, LOC106296347, LOC106295810, LOC106331482, LOC106319258, LOC106342805, LOC106331966,
LOC106310115, LOC106327372, LOC106342229, LOC106344450, LOC106344980, LOC106341905, LOC106317256, LOC106307266, LOC106314124, LOC106310346, LOC106325780, LOC106295528, LOC106339528, LOC106328604, LOC106297682, LOC106301166, LOC106306058, LOC106299211, LOC106294580, LOC106331880, LOC106299262, LOC106295715, LOC106315411, LOC106345036, LOC106343505,
LOC106319254, LOC106318906, LOC106294537, LOC106322540, LOC106294294, LOC106321388, LOC106340455, LOC106323614, LOC106311860, LOC106298794, LOC106319061, LOC106306353, LOC106333642, LOC106325839, LOC106344077, LOC106329255, LOC106304520, LOC106309106, LOC106326797, LOC106324693, LOC106342857, LOC106306436, LOC106327812, LOC106344164, LOC106322864,
LOC106332472, LOC106342446, LOC106340778, LOC106303983, LOC106334284, LOC106326416, LOC106314886, LOC106323370, LOC106336362, LOC106319301, LOC106335079, LOC106334016, LOC106322805, LOC106340813, LOC106326718, LOC106307101, LOC106296340, LOC106296784, LOC106300371, LOC106336138, LOC106318568, LOC106333585, LOC106335369, LOC106339322, LOC106314049,
LOC106294091, LOC106300211, LOC106299318, LOC106325251, LOC106337048, LOC106307741, LOC106311000, LOC106343560, LOC106325099, LOC106311557, LOC106326799, LOC106300126, LOC106340791, LOC106337398, LOC106343826, LOC106307421, LOC106344593, LOC106337461, LOC106334562, LOC106306419, LOC106298433, LOC106296334, LOC106342236, LOC106307199, LOC106324764,
LOC106323014, LOC106293605, LOC106325048, LOC106293833, LOC106330833, LOC106334058, LOC106315067, LOC106315599, LOC106336090, LOC106343914, LOC106343126, LOC106308193, LOC106311112, LOC106303027, LOC106300058, LOC106342658, LOC106334835, LOC106298573, LOC106299412, LOC106335019, LOC106313454, LOC106338791, LOC106328975, LOC106343074, LOC106345008,
LOC106311748, LOC106326961, LOC106324521, LOC106336971, LOC106300449, LOC106339207, LOC106304726, LOC106306080, LOC106308565, LOC106298468, LOC106302162, LOC106303593, LOC106309848, LOC106333763, LOC106335605, LOC106318740, LOC106298465, LOC106326849, LOC106327028, LOC106298987, LOC106335344, LOC106295634, LOC106296628, LOC106300106, LOC106316403,
LOC106319589, LOC106343740, LOC106334407, LOC106333080, LOC106332353, LOC106303661, LOC106303494, LOC106328952, LOC106341196, LOC106335138, LOC106343115, LOC106334324, LOC106303405, LOC106324339, LOC106324641, LOC106332692, LOC106314602, LOC106311743, LOC106321033, LOC106332687, LOC106340521, LOC106303193, LOC106335253, LOC106340003, LOC106324560,
LOC106336406, LOC106343820, LOC106332244, LOC106292597, LOC106293944, LOC106321123, LOC106298348, LOC106325911, LOC106316711, LOC106295476, LOC106332000, LOC106307014, LOC106343850, LOC106297184, LOC106298799, LOC106300317, LOC106298856, LOC106318698, LOC106339345, LOC106343920, LOC106314578, LOC106314207, LOC106329282, LOC106318409, LOC106296638,
LOC106334343, LOC106295937, LOC106317002, LOC106298372, LOC106343887, LOC106304892, LOC106322949, LOC106306077, LOC106333619, LOC106303038, LOC106344871, LOC106299988, LOC106327942, LOC106334042, LOC106329007, LOC106339006, LOC106301211, LOC106340198, LOC106338490, LOC106327378, LOC106292464, LOC106303953, LOC106328939, LOC106332064, LOC106308457,
LOC106338264, LOC106341547, LOC106296065, LOC106324932, LOC106309503, LOC106301073, LOC106320801, LOC106332081, LOC106314142, LOC106293909, LOC106306791, LOC106343218, LOC106332854, LOC106315686, LOC106322632, LOC106317489, LOC106341591, LOC106319435, LOC106327894, LOC106337782, LOC106293749, LOC106298968, LOC106318372, LOC106325644, LOC106294722,
LOC106336749, LOC106336096, LOC106298257, LOC106315587, LOC106294945, LOC106329449, LOC106326340, LOC106298357, LOC106329242, LOC106310557, LOC106307928, LOC106301111, LOC106327614, LOC106317278, LOC106324887, LOC106319663, LOC106335492, LOC106296746, LOC106295296, orf146, LOC106343175, LOC106294473, LOC106333628, LOC106325289, LOC106313865,
LOC106325450, LOC106340733, LOC106296247, LOC106334307, LOC106323193, LOC106292181, LOC106297163, LOC106330594, LOC106298635, LOC106326709, LOC106303940, LOC106311882, LOC106331544, LOC106301894, LOC106326749, LOC106300260, LOC106326868, LOC106334829, LOC106339277, LOC106315688, LOC106329208, LOC106329268, LOC106337370, LOC106325585, LOC106325887,
LOC106294493, LOC106331137, LOC106343451, LOC106344691, LOC106323170, LOC106294809, LOC106304676, LOC106299504, LOC106326561, LOC106340257, LOC106305921, LOC106305952, LOC106304192, LOC106308911, LOC106309403, LOC106327116, LOC106315501, LOC106322786, LOC106319677, LOC106317253, LOC106307924, LOC106343801, LOC106327901, LOC106324544, LOC106317316,
LOC106318441, LOC106308021, LOC106328735, LOC106320652, LOC106296188, LOC106306320, LOC106329465, LOC106336386, LOC106332163, LOC106331375, LOC106305696, LOC106302111, LOC106319683, LOC106321041, LOC106312017, LOC106309204, LOC106301245, LOC106296068, LOC106339745, LOC106330047, LOC106338129, LOC106340871, LOC106331288, LOC106312860, LOC106314172,
LOC106328479, LOC106304372, LOC106313958, LOC106326628, LOC106336380, LOC106335810, LOC106300821, LOC106321315, LOC106306841, LOC106343735, LOC106308452, LOC106312935, LOC106304081, LOC106323206, LOC106337602, LOC106318090, LOC106336570, LOC106337295, LOC106310257, LOC106335693, LOC106340356, LOC106327440, LOC106312486, LOC106308931, LOC106339616,
LOC106328613, LOC106329544, LOC106299924, LOC106338954, LOC106328644, LOC106338100, LOC106311010, LOC106333057, LOC106323883, LOC106331411, LOC106336560, LOC106326948, LOC106333173, LOC106303700, LOC106335817, LOC106292613, LOC106300362, LOC106344373, LOC106303658, LOC106344781, LOC106299582, LOC106312515, LOC106316627, LOC106315631, LOC106332187,
LOC106332413, LOC106298563, LOC106343409, LOC106296843, LOC106296419, LOC106336572, LOC106332429, LOC106327646, LOC106344437, LOC106309754, LOC106327239, LOC106313780, LOC106344749, LOC106292165, LOC106315983, LOC106321172, LOC106335397, LOC106301127, LOC106312475, LOC106331589, LOC106294370, LOC106297308, LOC106310551, LOC106311711, LOC106332995,
LOC106309277, LOC106310721, LOC106337066, LOC106319082, LOC106335321, LOC106328039, LOC106306766, LOC106322797, LOC106313707, LOC106295623, LOC106338795, LOC106335660, LOC106297772, LOC106323827, LOC106342735, LOC106294465, LOC106318586, LOC106331403, LOC106340767, LOC106312386, LOC106318613, LOC106298509, LOC106332374, LOC106301617, LOC106301016,
LOC106338130, LOC106327247, LOC106312966, LOC106302056, LOC106338480, LOC106321332, LOC106293295, LOC106340902, LOC106332959, LOC106344874, LOC106325881, LOC106330889, LOC106327309, LOC106307592, LOC106332511, LOC106304197, LOC106310400, LOC106326317, LOC106298584, LOC106319669, LOC106321546, LOC106325725, LOC106302479, LOC106322692, LOC106341176,
LOC106320618, LOC106327463, LOC106295464, LOC106317748, LOC106293072, LOC106311074, LOC106334065, LOC106317775, LOC106294772, LOC106317120, LOC106325147, LOC106327443, LOC106316447, LOC106295723, LOC106311653, LOC106309343, LOC106301706, LOC106292180, LOC106327752, LOC106335024, LOC106309548, LOC106326616, LOC106311953, LOC106322917, LOC106299343,
LOC106312358, LOC106300558, LOC106307158, LOC106311278, LOC106293143, LOC106343331, LOC106319751, LOC106293678, LOC106300787, LOC106324782, LOC106344350, LOC106300489, LOC106314112, LOC106339161, LOC106313608, LOC106294631, LOC106318445, LOC106317871, LOC106309688, LOC106325824, LOC106298161, LOC106296840, LOC106335202, LOC106314968, LOC106297895,
LOC106326243, LOC106330209, LOC106315831, LOC106301761, LOC106308294, LOC106336112, LOC106320708, LOC106295358, LOC106308248, LOC106335584, LOC106317880, LOC106334638, LOC106333922, LOC106307315, LOC106296260, LOC106329956, LOC106338692, LOC106326433, LOC106317213, LOC106325572, LOC106343522, LOC106309286, LOC106297133, LOC106295422, LOC106319565,
LOC106317631, LOC106335307, LOC106310676, LOC106294350, LOC106319827, LOC106300862, LOC106294641, LOC106296330, LOC106341942, LOC106342569, LOC106300472, LOC106294236, LOC106342770, LOC106307823, LOC106300056, LOC106300965, LOC106342629, LOC106328222, LOC106303372, LOC106301015, LOC106301734, LOC106326730, LOC106296856, LOC106316929, LOC106312827,
LOC106312326, LOC106299926, LOC106305337, LOC106336511, LOC106300292, LOC106305600, LOC106328021, LOC106325786, LOC106316541, LOC106311520, LOC106329380, LOC106292259, LOC106309191, LOC106331927, LOC106319703, LOC106326094, LOC106341855, LOC106329274, LOC106341630, LOC106303557, LOC106320464, LOC106292401, LOC106309390, LOC106323434, LOC106341555,
LOC106304943, LOC106315743, LOC106323684, LOC106310120, LOC106317258, LOC106303755, LOC106335417, LOC106333804, LOC106331681, LOC106324885, LOC106331503, LOC106342148, LOC106344096, LOC106294189, LOC106331599, LOC106305302, LOC106301130, LOC106294608, LOC106323101, LOC106323230, LOC106335782, LOC106324635, LOC106304849, LOC106307250, LOC106331023,
LOC106318121, LOC106312507, LOC106333193, LOC106319507, LOC106295099, LOC106310701, LOC106315584, LOC106315823, LOC106335258, LOC106296010, LOC106336122, LOC106298163, LOC106298189, LOC106318940, LOC106307205, LOC106313813, LOC106322811, LOC106319355, LOC106334927, LOC106336799, LOC106342371, LOC106335119, LOC106309404, LOC106295938, LOC106296059,
LOC106312811, LOC106313352, LOC106313137, LOC106313878, LOC106298459, LOC106318775, LOC106320327, LOC106329552, LOC106327002, LOC106340402, LOC106304092, LOC106329514, LOC106326083, LOC106300206, LOC106329240, LOC106319305, LOC106316772, LOC106320041, LOC106313197, LOC106299612, LOC106295599, LOC106293259, LOC106300818, LOC106342827, LOC106306488,
LOC106311226, LOC106328333, LOC106329202, LOC106343601, LOC106334544, LOC106295984, LOC106303474, LOC106308080, LOC106340234, LOC106306348, LOC106315875, LOC106311965, LOC106307115, LOC106310414, LOC106307930, LOC106301375, LOC106313649, LOC106292456, LOC106331170, LOC106329810, LOC106338254, LOC106318268, LOC106315455, LOC106334890, LOC106293556,
LOC106321454, LOC106301284, LOC106303606, LOC106315235, LOC106319326, LOC106326153, LOC106309489, LOC106323197, LOC106336583, LOC106309563, LOC106299585, LOC106341462, LOC106333532, LOC106341558, LOC106305372, LOC106334648, LOC106299874, LOC106312304, LOC106344601, LOC106306254, LOC106310593, LOC106332913, LOC106339319, LOC106310318, LOC106337957,
LOC106307989, LOC106317269, LOC106326964, LOC106313888, LOC106332070, LOC106332191, LOC106298060, LOC106297522, LOC106331845, LOC106306989, LOC106292703, LOC106331444, LOC106342862, LOC106304678, LOC106301065, LOC106310487, LOC106331616, LOC106314915, LOC106292790, LOC106334607, LOC106312353, LOC106327746, LOC106312433, LOC106314210, LOC106316146,
LOC106314606, LOC106295858, LOC106301592, LOC106329556, LOC106340882, LOC106344660, LOC106311108, LOC106341586, LOC106326162, LOC106312830, LOC106306920, LOC106310180, LOC106336838, LOC106337751, LOC106306458, LOC106308476, LOC106328425, LOC106344066, LOC106332021, LOC106328322, LOC106326794, LOC106318404, LOC106324167, LOC106302973, LOC106304393,
LOC106309785, LOC106311361, LOC106331031, LOC106335489, LOC106328000, LOC106296198, LOC106325966, LOC106295389, LOC106310367, LOC106306881, LOC106302332, LOC106297110, LOC106314016, LOC106338653, LOC106342071, LOC106301157, LOC106327574, LOC106311027, LOC106318447, LOC106344821, LOC106313679, LOC106310791, LOC106334550, LOC106313553, LOC106344016,
LOC106312298, LOC106332104, LOC106332978, LOC106295571, LOC106323718, LOC106309874, LOC106326280, LOC106336652, LOC106293487, LOC106344240, LOC106312727, LOC106337554, LOC106318155, LOC106342800, LOC106330153, LOC106324506, LOC106293850, LOC106335725, LOC106340113, LOC106303773, LOC106339952, LOC106330204, LOC106330965, LOC106309227, LOC106304728,
LOC106335708, LOC106299014, LOC106342025, LOC106344448, LOC106317040, LOC106321035, LOC106339273, LOC106342480, LOC106305410, LOC106320171, LOC106340780, LOC106295920, LOC106340057, LOC106330770, LOC106329345, LOC106328909, LOC106305367, LOC106333590, LOC106301498, LOC106329588, LOC106297596, LOC106310316, LOC106311873
